Pyrimidine degradation in Rummeliibacillus stabekisii PP9

Genome GCF_001617605.1 (Bacilli); 7 of 7 orthologous groups present.

- SsuD, Pyrimidine monooxygenase RutA (COG2141; EC 1.14.99.46): ATY39_RS10270 (WP_066789437.1, 342 aa), ATY39_RS11615 (WP_066789943.1, 359 aa), ATY39_RS13280 (WP_066792000.1, 352 aa), ATY39_RS17090 (WP_066791788.1, 331 aa)
- PncA, Ureidoacrylate amidohydrolase (COG1335; EC 3.5.1.110): ATY39_RS05470 (WP_066786936.1, 182 aa)
- RidA, Enamine deaminase RidA (COG0251; EC 3.5.99.10): ATY39_RS06635 (WP_066787578.1, 127 aa), ATY39_RS15365 (WP_066791291.1, 123 aa)
- NfnB, Malonic semialdehyde reductase (COG0778; EC 1.1.1.298): ATY39_RS06505 (WP_066787507.1, 205 aa), ATY39_RS16085 (WP_066791477.1, 243 aa), ATY39_RS16255 (WP_066791550.1, 189 aa), ATY39_RS17175 (WP_066791804.1, 206 aa)
- YdfG, 3-hydroxy acid dehydrogenase (COG4221; 1.1.1.298;EC 1.1.1.381): ATY39_RS14740 (WP_066791067.1, 241 aa)
- RutF, NADH-flavin reductase (COG1853; EC 1.5.1.42): ATY39_RS17185 (WP_066791806.1, 202 aa)
- UraA, Xanthine/uracil permease (COG2233): ATY39_RS00165 (WP_066784003.1, 425 aa), ATY39_RS00725 (WP_084246840.1, 449 aa), ATY39_RS02290 (WP_066785254.1, 446 aa), ATY39_RS05525 (WP_066786968.1, 440 aa), ATY39_RS14700 (WP_223823617.1, 455 aa), ATY39_RS15825 (WP_066791425.1, 456 aa)
